Sucrose biosynthesis in Durio zibethinus

Class: Glycan biosynthesis. Proteins placed by automatic annotation (unreviewed entries).

Sub-pathway: sucrose from D-fructose 6-phosphate and UDP-alpha-D-glucose
Step 1 of 2: sucrose-phosphate synthase (EC 2.4.1.14). Genes: LOC111276696 (A0A6P5WQN8), LOC111279832 (A0A6P5X482), LOC111284186 (A0A6P5XJR5), LOC111286073 (A0A6P5XTP2), LOC111299386 (A0A6P5ZBQ7), LOC111303296 (A0A6P5ZRZ2), LOC111307848 (A0A6P6AAD3)
  beta-D-fructose 6-phosphate + UDP-alpha-D-glucose = sucrose 6(F)-phosphate + UDP + H(+) [RHEA:22172]
Step 2 of 2: sucrose-phosphate phosphatase (EC 3.1.3.24). Genes: LOC111293650 (A0A6P5YPI0), LOC111310424 (A0A6P6AL88), LOC111311629 (A0A6P6APT9)
  sucrose 6(F)-phosphate + H2O = sucrose + phosphate [RHEA:19289]
